Nitrogen metabolism in Phytophthora megakarya

Class: Energy metabolism. Proteins placed by automatic annotation (unreviewed entries).

Other members. Genes: PHMEG_00013461 (A0A225W695)
